# RNA processing > pre-mRNA splicing > U1/U2/U4/U5-associated Sm accessory ribonucleoprotein complex > component Sm-B

Organism: Vanilla planifolia
Source: MapMan bin assignment (PLAZA 5.0)

Genes assigned to this bin (1):
- HPP92_018640

Identifier: 16.2.2.1
Parent bin: RNA processing > pre-mRNA splicing > U1/U2/U4/U5-associated Sm accessory ribonucleoprotein complex
